Organism: Janibacter indicus YFY001, genome GCF_001889125.1 (Actinomycetota); 1 of 37 orthologous groups of one pathway present.

- MltE, Lytic murein transglycosylase or regulatory protein (may contain LysM/invasin domain), includes type III secretion system proteins IagB/IpgF/YsaH (COG0741): ASJ30_RS06765 (WP_164513573.1, 382 aa)
Not found in this genome: FlgN (COG3418), LcrH (COG6021), LcrQ (COG6030), SctA (COG6009), SctB (COG6010), SctD (COG6011), SctE (COG5613), SctF (COG6012), SctG (COG3126), SctI (COG6013), SctJ (COG4669), SctK (COG6014), SctL (COG1317), SctN (COG1157), SctO (COG6015), SctP (COG6016), SctQ (COG1886), SctR (COG4790), SctS (COG4794), SctT (COG4791), SctU (COG4792), SctV (COG4789), SctW (COG6017), SycN (COG6023), TyeA (COG6024), YlqH (COG2257), YopE (COG6025), YopH (COG5599), YopM (COG4886), YopP (COG6026), YopR (COG6028), YopT (COG6029), YscB (COG6020), YscE (COG6019), YscG (COG6018), YscX (COG6022)

Pathway or system: Type III secretion system.
